Pathway: Pyruvate metabolism - Pseudoglutamicibacter albus
KEGG pathway palu00620
Organism: Pseudoglutamicibacter albus (Prokaryotes > Bacteria > Actinomycetota > Pseudoglutamicibacter)
Genes are placed on KEGG's reference pathway by orthology. The organism may not use every step.
Only part of this genome's gene assignments is listed here.
Class: Metabolism > Carbohydrate metabolism

Pyruvate oxidation, pyruvate => acetyl-CoA (module M00307, complete in this genome)
1. Pyruvate + Thiamin diphosphate => 2-(alpha-Hydroxyethyl)thiamine diphosphate. Pyruvate + Thiamin diphosphate <=> 2-(alpha-Hydroxyethyl)thiamine diphosphate + CO2 (R00014, EC 1.2.4.1). Catalysed by pyruvate dehydrogenase E1 component: aceE (CJ193_000100).
2. 2-(alpha-Hydroxyethyl)thiamine diphosphate + Enzyme N6-(lipoyl)lysine <=> [Dihydrolipoyllysine-residue acetyltransferase] S-acetyldihydrolipoyllysine + Thiamin diphosphate (R03270, EC 1.2.4.1). Catalysed by pyruvate dehydrogenase E1 component: aceE.
3. [Dihydrolipoyllysine-residue acetyltransferase] S-acetyldihydrolipoyllysine <=> Acetyl-CoA + Enzyme N6-(dihydrolipoyl)lysine. Acetyl-CoA + Enzyme N6-(dihydrolipoyl)lysine <=> CoA + [Dihydrolipoyllysine-residue acetyltransferase] S-acetyldihydrolipoyllysine (R02569, EC 2.3.1.12). Catalysed by pyruvate dehydrogenase E2 component (dihydrolipoyllysine-residue acetyltransferase): sucB (CJ193_008710).
  Alternative to steps 1-3: Pyruvate => Acetyl-CoA. Pyruvate + CoA + NAD+ <=> Acetyl-CoA + CO2 + NADH + H+ (R00209, EC 1.2.1.104). Catalysed by pyruvate dehydrogenase E1 component: aceE; dihydrolipoyl dehydrogenase: lpdA (CJ193_008715); pyruvate dehydrogenase E2 component (dihydrolipoyllysine-residue acetyltransferase): sucB.
4. Enzyme N6-(dihydrolipoyl)lysine <=> Enzyme N6-(lipoyl)lysine. Enzyme N6-(dihydrolipoyl)lysine + NAD+ <=> Enzyme N6-(lipoyl)lysine + NADH + H+ (R07618, EC 1.8.1.4). Catalysed by dihydrolipoyl dehydrogenase: lpdA.

Further reactions
  Acetyl-CoA <=> Acetyl phosphate. Acetyl-CoA + Orthophosphate <=> CoA + Acetyl phosphate (R00230, EC 2.3.1.8). Catalysed by phosphate acetyltransferase: pta (CJ193_004660).
  Phosphoenolpyruvate => Pyruvate. ATP + Pyruvate <=> ADP + Phosphoenolpyruvate (R00200, EC 2.7.1.40). Catalysed by pyruvate kinase: pyk (CJ193_001540).
  Acetate <=> Acetyl adenylate. ATP + Acetate <=> Diphosphate + Acetyl adenylate (R00316, EC 6.2.1.1). Catalysed by acetyl-CoA synthetase: acs (CJ193_006610).
  Acetyl adenylate <=> Acetyl-CoA. Acetyl adenylate + CoA <=> AMP + Acetyl-CoA (R00236, EC 6.2.1.1). Catalysed by acetyl-CoA synthetase: acs.
  Acetyl-CoA => Acetoacetyl-CoA. 2 Acetyl-CoA <=> CoA + Acetoacetyl-CoA (R00238, EC 2.3.1.9). Catalysed by acetyl-CoA C-acetyltransferase: CJ193_001155.
  Acetyl-CoA => alpha-Isopropylmalate. alpha-Isopropylmalate + CoA <=> Acetyl-CoA + 3-Methyl-2-oxobutanoic acid + H2O (R01213, EC 2.3.3.13). Catalysed by 2-isopropylmalate synthase: leuA (CJ193_000895).
  Phosphoenolpyruvate => Pyruvate. Nucleoside triphosphate + Pyruvate <=> NDP + Phosphoenolpyruvate (R02320, EC 2.7.1.40). Catalysed by pyruvate kinase: pyk.
  Oxaloacetate <=> Phosphoenolpyruvate. GTP + Oxaloacetate <=> GDP + Phosphoenolpyruvate + CO2 (R00431, EC 4.1.1.32). Catalysed by phosphoenolpyruvate carboxykinase (GTP): CJ193_003615.
  Oxaloacetate <=> Phosphoenolpyruvate. ITP + Oxaloacetate <=> IDP + Phosphoenolpyruvate + CO2 (R00726, EC 4.1.1.32). Catalysed by phosphoenolpyruvate carboxykinase (GTP): CJ193_003615.
  Ethanol <=> Acetaldehyde. Ethanol + NADP+ <=> Acetaldehyde + NADPH + H+ (R00746, EC 1.1.1.2). Catalysed by alcohol dehydrogenase (NADP+): CJ193_009075.

Modules complete in this genome
  Phosphate acetyltransferase-acetate kinase pathway, acetyl-CoA => acetate (M00579)
  Pyruvate oxidation, pyruvate => acetyl-CoA (M00307)
